Organism: Actinomyces howellii. Proteins placed by automatic annotation (unreviewed entries).

Sub-pathway: dimethylallyl diphosphate from (2E)-4-hydroxy-3-methylbutenyl diphosphate
Step 1 of 1: 4-hydroxy-3-methylbut-2-enyl diphosphate reductase (EC 1.17.7.4). Genes: ispH (NCTC11636_02217, A0A3S4R283)
  dimethylallyl diphosphate + 2 oxidized [2Fe-2S]-[ferredoxin] + H2O = (2E)-4-hydroxy-3-methylbut-2-enyl diphosphate + 2 reduced [2Fe-2S]-[ferredoxin] + 2 H(+) [RHEA:24825]
  isopentenyl diphosphate + 2 oxidized [2Fe-2S]-[ferredoxin] + H2O = (2E)-4-hydroxy-3-methylbut-2-enyl diphosphate + 2 reduced [2Fe-2S]-[ferredoxin] + 2 H(+) [RHEA:24488]

Pathway: dimethylallyl diphosphate biosynthesis (isoprenoid biosynthesis) in Actinomyces howellii.
